Terpenoid backbone biosynthesis - Sulfurovum sp. NBC37-1
KEGG pathway sun00900
Organism: Sulfurovum sp. NBC37-1 (Prokaryotes > Bacteria > Campylobacterota > Sulfurovum)
Projected from a reference pathway through KEGG orthologs, so not all of it need apply to this organism.
Class: Metabolism > Metabolism of terpenoids and polyketides

Terpenoids, also known as isoprenoids, are a large class of natural products consisting of isoprene (C5) units. There are two biosynthetic pathways, the mevalonate pathway and the non-mevalonate pathway or the MEP/DOXP pathway, for the terpenoid building blocks: isopentenyl diphosphate (IPP) and dimethylallyl diphosphate (DMAPP). The action of prenyltransferases then generates higher-order building blocks: geranyl diphosphate (GPP), farsenyl diphosphate (FPP), and geranylgeranyl diphosphate (GGPP), which are the precursors of monoterpenoids (C10), sesquiterpenoids (C15), and diterpenoids (C20), respectively. Condensation of these building blocks gives rise to the precursors of sterols (C30) and carotenoids (C40). The MEP/DOXP pathway is absent in higher animals and fungi, but in green plants the MEP/DOXP and mevalonate pathways co-exist in separate cellular compartments. The MEP/DOXP pathway, operating in the plastids, is responsible for the formation of essential oil monoterpenes and linalyl acetate, some sesquiterpenes, diterpenes, and carotenoids and phytol. The mevalonate pathway, operating in the cytosol, gives rise to triterpenes, sterols, and most sesquiterpenes.

C5 isoprenoid biosynthesis, non-mevalonate pathway (module M00096, partly present)
1) D-Glyceraldehyde 3-phosphate + Pyruvate <=> 1-Deoxy-D-xylulose 5-phosphate. Pyruvate + D-Glyceraldehyde 3-phosphate <=> 1-Deoxy-D-xylulose 5-phosphate + CO2 (R05636, EC 2.2.1.7). Catalysed by 1-deoxy-D-xylulose-5-phosphate synthase: dxs (SUN_2055).
2) 1-Deoxy-D-xylulose 5-phosphate => 2-C-Methyl-D-erythritol 4-phosphate. 2-C-Methyl-D-erythritol 4-phosphate + NADP+ <=> 1-Deoxy-D-xylulose 5-phosphate + NADPH + H+ (R05688, EC 1.1.1.267). Catalysed by 1-deoxy-D-xylulose-5-phosphate reductoisomerase: SUN_0144.
3) 2-C-Methyl-D-erythritol 4-phosphate => 4-(Cytidine 5'-diphospho)-2-C-methyl-D-erythritol. 2-C-Methyl-D-erythritol 4-phosphate + CTP <=> 4-(Cytidine 5'-diphospho)-2-C-methyl-D-erythritol + Diphosphate (R05633, EC 2.7.7.60). Catalysed by 2-C-methyl-D-erythritol 4-phosphate cytidylyltransferase / 2-C-methyl-D-erythritol 2,4-cyclodiphosphate synthase: SUN_0522.
4) 4-(Cytidine 5'-diphospho)-2-C-methyl-D-erythritol => 2-Phospho-4-(cytidine 5'-diphospho)-2-C-methyl-D-erythritol. 4-(Cytidine 5'-diphospho)-2-C-methyl-D-erythritol + ATP <=> 2-Phospho-4-(cytidine 5'-diphospho)-2-C-methyl-D-erythritol + ADP (R05634, EC 2.7.1.148). Catalysed by 4-diphosphocytidyl-2-C-methyl-D-erythritol kinase: SUN_0381.
5) 2-Phospho-4-(cytidine 5'-diphospho)-2-C-methyl-D-erythritol => 2-C-Methyl-D-erythritol 2,4-cyclodiphosphate. 2-Phospho-4-(cytidine 5'-diphospho)-2-C-methyl-D-erythritol <=> 2-C-Methyl-D-erythritol 2,4-cyclodiphosphate + CMP (R05637, EC 4.6.1.12). Catalysed by 2-C-methyl-D-erythritol 4-phosphate cytidylyltransferase / 2-C-methyl-D-erythritol 2,4-cyclodiphosphate synthase: SUN_0522.
6) 2-C-Methyl-D-erythritol 2,4-cyclodiphosphate => 1-Hydroxy-2-methyl-2-butenyl 4-diphosphate. 2-C-Methyl-D-erythritol 2,4-cyclodiphosphate + 2 Reduced ferredoxin <=> 1-Hydroxy-2-methyl-2-butenyl 4-diphosphate + H2O + 2 Oxidized ferredoxin (R08689, EC 1.17.7.1). Catalysed by (E)-4-hydroxy-3-methylbut-2-enyl-diphosphate synthase: ispG (SUN_2134). Alternatively: 1-Hydroxy-2-methyl-2-butenyl 4-diphosphate + H2O + Oxidized flavodoxin <=> 2-C-Methyl-D-erythritol 2,4-cyclodiphosphate + Reduced flavodoxin (R10859, EC 1.17.7.3). Catalysed by (E)-4-hydroxy-3-methylbut-2-enyl-diphosphate synthase: ispG.
7) 1-Hydroxy-2-methyl-2-butenyl 4-diphosphate => Isopentenyl diphosphate. 1-Hydroxy-2-methyl-2-butenyl 4-diphosphate + 2 Reduced ferredoxin + 2 H+ <=> Isopentenyl diphosphate + 2 Oxidized ferredoxin + H2O (R05884, EC 1.17.7.4). Catalysed by 4-hydroxy-3-methylbut-2-en-1-yl diphosphate reductase: ispH (SUN_0548).
8) Isopentenyl diphosphate <=> Dimethylallyl diphosphate. Reaction R01123. No gene is listed for this step.

C10-C20 isoprenoid biosynthesis, bacteria (module M00364, partly present)
1) Dimethylallyl diphosphate + Isopentenyl diphosphate => Geranyl diphosphate. Dimethylallyl diphosphate + Isopentenyl diphosphate <=> Diphosphate + Geranyl diphosphate (R01658, EC 2.5.1.1). Catalysed by farnesyl diphosphate synthase: ispA (SUN_0165).
2) Geranyl diphosphate + Isopentenyl diphosphate => trans,trans-Farnesyl diphosphate. Geranyl diphosphate + Isopentenyl diphosphate <=> Diphosphate + trans,trans-Farnesyl diphosphate (R02003, EC 2.5.1.10). Catalysed by farnesyl diphosphate synthase: ispA.
3) trans,trans-Farnesyl diphosphate + Isopentenyl diphosphate => Geranylgeranyl diphosphate. trans,trans-Farnesyl diphosphate + Isopentenyl diphosphate <=> Diphosphate + Geranylgeranyl diphosphate (R02061, EC 2.5.1.29). Catalysed by geranylgeranyl diphosphate synthase, type II: ispA.

Further reactions
  trans-Anhydromevalonate 5-phosphate => Isopentenyl phosphate. trans-Anhydromevalonate 5-phosphate <=> Isopentenyl phosphate + CO2 (R12895, EC 4.1.1.126). Catalysed by flavin prenyltransferase: ubiX (SUN_1352).
  1-Hydroxy-2-methyl-2-butenyl 4-diphosphate => Dimethylallyl diphosphate. Dimethylallyl diphosphate + 2 Oxidized ferredoxin + H2O <=> 1-Hydroxy-2-methyl-2-butenyl 4-diphosphate + 2 Reduced ferredoxin + 2 H+ (R08210, EC 1.17.7.4). Catalysed by 4-hydroxy-3-methylbut-2-en-1-yl diphosphate reductase: ispH.
  trans,trans-Farnesyl diphosphate => di-trans,poly-cis-Undecaprenyl diphosphate. trans,trans-Farnesyl diphosphate + 8 Isopentenyl diphosphate <=> di-trans,poly-cis-Undecaprenyl diphosphate + 8 Diphosphate (R06447, EC 2.5.1.31). Catalysed by undecaprenyl diphosphate synthase: uppS (SUN_1838).
  trans,trans-Farnesyl diphosphate => all-trans-Octaprenyl diphosphate. trans,trans-Farnesyl diphosphate + 5 Isopentenyl diphosphate <=> all-trans-Octaprenyl diphosphate + 5 Diphosphate (R09248, EC 2.5.1.90). Catalysed by octaprenyl-diphosphate synthase: SUN_0639.
  S-Farnesyl protein => Protein C-terminal S-farnesyl-L-cysteine. S-Farnesyl protein + H2O <=> Protein C-terminal S-farnesyl-L-cysteine + Peptide (R09845, EC 3.4.24.84). Catalysed by STE24 endopeptidase: SUN_0605.
  Geranylgeranyl diphosphate => Phytyl diphosphate. Geranylgeranyl diphosphate + 3 H+ + 3 NADPH <=> Phytyl diphosphate + 3 NADP+ (R02063, EC 1.3.1.83). Catalysed by geranylgeranyl diphosphate/geranylgeranyl-bacteriochlorophyllide a reductase: SUN_1446.

Compounds on the reference map, across all species
Pyruvate; Acetyl-CoA; D-Glyceraldehyde 3-phosphate; Isopentenyl diphosphate; Dimethylallyl diphosphate; Acetoacetyl-CoA; Geranyl diphosphate; Geranylgeranyl diphosphate; (S)-3-Hydroxy-3-methylglutaryl-CoA; (R)-Mevalonate; trans,trans-Farnesyl diphosphate; Dolichyl diphosphate; (R)-5-Phosphomevalonate; (2E,6E)-Farnesol; (R)-5-Diphosphomevalonate; all-trans-Hexaprenyl diphosphate; cis-1,4-Polyisoprene; 2-trans,6-trans-Farnesal; all-trans-Nonaprenyl diphosphate; all-trans-Octaprenyl diphosphate; all-trans-Heptaprenyl diphosphate; Protein C-terminal S-farnesyl-L-cysteine; di-trans,poly-cis-Undecaprenyl diphosphate; Protein C-terminal S-farnesyl-L-cysteine methyl ester; Phytyl diphosphate; ditrans,polycis-Polyprenyl diphosphate; 2-C-Methyl-D-erythritol 4-phosphate; 4-(Cytidine 5'-diphospho)-2-C-methyl-D-erythritol; 2-Phospho-4-(cytidine 5'-diphospho)-2-C-methyl-D-erythritol; 1-Deoxy-D-xylulose 5-phosphate; 2-C-Methyl-D-erythritol 2,4-cyclodiphosphate; 1-Hydroxy-2-methyl-2-butenyl 4-diphosphate; Isoprene; 2-cis,6-trans-Farnesyl diphosphate; all-trans-Decaprenyl diphosphate; trans,octacis-Decaprenyl diphosphate; Farnesylcysteine; 2-cis,6-cis-Farnesyl diphosphate; tritrans,heptacis-Undecaprenyl diphosphate; trans,polycis-Polyprenyl diphosphate; S-Farnesyl protein; trans,trans-Farnesyl phosphate; Isopentenyl phosphate; (R)-Mevalonate 3-phosphate; (R)-Mevalonate 3,5-bisphosphate
